Pathway: Vibrio cholerae infection - Microbulbifer variabilis
KEGG pathway mvb05110
Organism: Microbulbifer variabilis (Prokaryotes > Bacteria > other Gammaproteobacteria > Microbulbifer)
Projected from a reference pathway through KEGG orthologs, so not all of it need apply to this organism.
Only part of this genome's gene assignments is listed here.
Class: Human Diseases > Infectious disease: bacterial

Genes
- MJO52_11575: M4 family metallopeptidase [K08604; EC 3.4.24.25]
